Butanoate metabolism in bacterium MS4
Subsystem of EMBL GEMs bacterium MS4, a genome-scale metabolic model of bacterium MS4. It holds 3 reactions and 2 genes.
The model file names no subsystems; reactions are grouped by the subsystem or pathway that their identifiers have in BiGG, VMH, KEGG or MetaCyc, so a group may be only a fragment of its pathway.

reaction | equation | compartment | EC | gene rule | PMID
4-hydroxybutanoyl-CoA dehydratase | 4-Hydroxybutanoyl-CoA → H2O + Vinylacetyl-CoA | cytosol | - | WP_038325667.1 | -
R R  butanediol dehydrogenase | Nicotinamide adenine dinucleotide + R R 2 3 Butanediol ⇌ H+ + Nicotinamide adenine dinucleotide - reduced + R Acetoin | cytosol | 1.1.1.4 | WP_038322664.1 | -
HCO3 equilibration reaction | CO2 + H2O ⇌ H+ + Bicarbonate | cytosol | 4.2.1.1 | none (spontaneous) | -

Genes: WP_038325667.1, WP_038322664.1